Organism: Candidatus Melainabacteria bacterium, genome GCA_016699165.1 (Other_Bacteria); 7 of 16 orthologous groups of one pathway present.

- RpoA, DNA-directed RNA polymerase, alpha subunit/40 kD subunit (COG0202): IPG59_22035 (QQR60296.1, 321 aa)
- RpoB, DNA-directed RNA polymerase, beta subunit/140 kD subunit (COG0085): IPG59_04265 (QQR58720.1, 1260 aa), IPG59_19750 (QQR57193.1, 1312 aa)
- RpoC, DNA-directed RNA polymerase, beta' subunit/160 kD subunit (COG0086): IPG59_19755 (QQR57194.1, 598 aa), IPG59_19760 (QQR57195.1, 1229 aa)
- RpoD, DNA-directed RNA polymerase, sigma subunit (sigma70/sigma32) (COG0568): IPG59_04650 (QQR58791.1, 254 aa), IPG59_04765 (QQR58811.1, 333 aa), IPG59_06850 (QQR59203.1, 546 aa), IPG59_07400 (QQR59306.1, 321 aa), IPG59_07975 (QQR59415.1, 273 aa), IPG59_13010 (QQR55928.1, 283 aa), IPG59_14710 (QQR60226.1, 331 aa), IPG59_14815 (QQR56271.1, 274 aa), IPG59_16885 (QQR56661.1, 212 aa), IPG59_18040 (QQR56877.1, 325 aa), IPG59_18560 (QQR56971.1, 297 aa)
- RpoE, DNA-directed RNA polymerase specialized sigma subunit, sigma24 family (COG1595): IPG59_02055 (QQR58300.1, 212 aa), IPG59_04785 (QQR58815.1, 191 aa), IPG59_15950 (QQR56489.1, 218 aa), IPG59_16850 (QQR56654.1, 201 aa)
- RpoZ, DNA-directed RNA polymerase, subunit K/omega (COG1758): IPG59_18730 (QQR57001.1, 69 aa)
- FliA, DNA-directed RNA polymerase specialized sigma subunit (COG1191): IPG59_00290 (QQR57961.1, 299 aa), IPG59_10245 (QQR59837.1, 264 aa)
Not found in this genome: RpoE (COG3343), RpoEps (COG5503), RpoF (COG1460), RpoN (COG1508), RPB5 (COG2012), RPB7 (COG1095), RPB9 (COG1594), RPB11 (COG1761), RPC10 (COG1996)

Pathway or system: RNA polymerase.
